Organism: Xenorhabdus bovienii str. kraussei Quebec. Proteins placed by automatic annotation (unreviewed entries).

Sub-pathway: sulfite from sulfate
Step 1 of 3: sulfate adenylyltransferase (EC 2.7.7.4). Genes: cysD (XBKQ1_2120009, A0A077PE23), cysN (XBKQ1_2120008, A0A077PFL0)
  sulfate + ATP + H(+) = adenosine 5'-phosphosulfate + diphosphate [RHEA:18133]
Step 2 of 3: adenylyl-sulfate kinase (EC 2.7.1.25). Genes: cysC (XBKQ1_2120007, A0A077PFI0)
  adenosine 5'-phosphosulfate + ATP = 3'-phosphoadenylyl sulfate + ADP + H(+) [RHEA:24152]
Step 3 of 3: phosphoadenylyl-sulfate reductase (thioredoxin) (EC 1.8.4.8). Genes: cysH (XBKQ1_2120011, A0A077P4I7)
  [thioredoxin]-disulfide + sulfite + adenosine 3',5'-bisphosphate + 2 H(+) = [thioredoxin]-dithiol + 3'-phosphoadenylyl sulfate [RHEA:11724]

Sub-pathway: hydrogen sulfide from sulfite (NADPH route)
Step 1 of 1: assimilatory sulfite reductase (NADPH) (EC 1.8.1.2). Genes: cysI (XBKQ1_2120012, A0A077PFI9), cysJ (XBKQ1_2120013, A0A077PFL8)
  hydrogen sulfide + 3 NADP(+) + 3 H2O = sulfite + 3 NADPH + 4 H(+) [RHEA:13801]

Pathway: hydrogen sulfide biosynthesis (sulfur metabolism) in Xenorhabdus bovienii str. kraussei Quebec.
